Pathway: Tyrosine metabolism - Pyricularia pennisetigena
KEGG pathway ppei00350
Organism: Pyricularia pennisetigena (Eukaryotes > Fungi > Ascomycetes > Sordariomycetes)
The steps and any description are KEGG's general ones. This genome's genes are matched to them by orthology.
Class: Metabolism > Amino acid metabolism

[Tyrosine degradation, tyrosine => homogentisate (module M00044, partly present)]
1) L-Tyrosine => 3-(4-Hydroxyphenyl)pyruvate. L-Tyrosine + 2-Oxoglutarate <=> 3-(4-Hydroxyphenyl)pyruvate + L-Glutamate (R00734, EC 2.6.1.1, 2.6.1.5, 2.6.1.57, 2.6.1.9). Catalysed by histidinol-phosphate aminotransferase: PpBr36_04680; aromatic amino acid aminotransferase I / 2-aminoadipate transaminase: PpBr36_07692; aspartate aminotransferase, cytoplasmic: PpBr36_03441, PpBr36_04641; aspartate aminotransferase, mitochondrial: PpBr36_06126. Alternatively: L-Tyrosine + H2O + Oxygen <=> 3-(4-Hydroxyphenyl)pyruvate + Ammonia + Hydrogen peroxide (R00729, EC 1.4.3.2). Catalysed by L-amino-acid oxidase: PpBr36_00898, PpBr36_02533, PpBr36_07936.
2) 3-(4-Hydroxyphenyl)pyruvate => Homogentisate. 3-(4-Hydroxyphenyl)pyruvate + Oxygen <=> Homogentisate + CO2 (R02521, EC 1.13.11.27). Catalysed by 4-hydroxyphenylpyruvate dioxygenase: PpBr36_07183.
3) Homogentisate => 4-Maleylacetoacetate. Homogentisate + Oxygen <=> 4-Maleylacetoacetate (R02519, EC 1.13.11.5). Catalysed by homogentisate 1,2-dioxygenase: PpBr36_08738, PpBr36_10021.
4) 4-Maleylacetoacetate => 4-Fumarylacetoacetate. Reaction R03181. No gene is listed for this step.
5) 4-Fumarylacetoacetate => Acetoacetate + Fumarate. Acetoacetate + Fumarate <=> 4-Fumarylacetoacetate + H2O (R01364, EC 3.7.1.2). Catalysed by fumarylacetoacetase: PpBr36_05017.

[Further reactions]
* L-Tyrosine => 3,4-Dihydroxy-L-phenylalanine. L-Tyrosine + Oxygen <=> 3,4-Dihydroxy-L-phenylalanine + H2O (R00731, EC 1.14.18.1). Catalysed by tyrosinase: PpBr36_00685, PpBr36_01090, PpBr36_02328, PpBr36_02685, PpBr36_02731, PpBr36_03009, PpBr36_04432, PpBr36_05465, PpBr36_05572, PpBr36_10017, PpBr36_10043, PpBr36_10084, PpBr36_10675, PpBr36_10726.
* 3,4-Dihydroxyphenylacetate => Homovanillate. S-Adenosyl-L-methionine + 3,4-Dihydroxyphenylacetate <=> S-Adenosyl-L-homocysteine + Homovanillate (R03304, EC 2.1.1.6). Catalysed by catechol O-methyltransferase: PpBr36_09132.
* 5,6-Dihydroxyindole => Indole-5,6-quinone. 2 5,6-Dihydroxyindole + Oxygen <=> 2 Indole-5,6-quinone + 2 H2O (R04884, EC 1.14.18.1). Catalysed by tyrosinase: PpBr36_00685, PpBr36_01090, PpBr36_02328, PpBr36_02685, PpBr36_02731, PpBr36_03009, PpBr36_04432, PpBr36_05465, PpBr36_05572, PpBr36_10017, PpBr36_10043, PpBr36_10084, PpBr36_10675, PpBr36_10726.
* Tyramine => 4-Hydroxyphenylacetaldehyde. Tyramine + H2O + Oxygen <=> 4-Hydroxyphenylacetaldehyde + Ammonia + Hydrogen peroxide (R02382, EC 1.4.3.21). Catalysed by primary-amine oxidase: PpBr36_00010, PpBr36_02627, PpBr36_02682, PpBr36_06474, PpBr36_09752, PpBr36_10087.
* 2,5-Dihydroxybenzoate => Maleylpyruvate. 2,5-Dihydroxybenzoate + Oxygen <=> Maleylpyruvate (R02656, EC 1.13.11.4). Catalysed by gentisate 1,2-dioxygenase: PpBr36_00004, PpBr36_04859.
* 3-Fumarylpyruvate => Pyruvate + Fumarate. 3-Fumarylpyruvate + H2O <=> Fumarate + Pyruvate (R01085, EC 3.7.1.5). Catalysed by acylpyruvate hydrolase: PpBr36_08614.
* L-Tyrosine => Dopaquinone. 3,4-Dihydroxy-L-phenylalanine + L-Tyrosine + Oxygen <=> Dopaquinone + 3,4-Dihydroxy-L-phenylalanine + H2O (R02078, EC 1.14.18.1). Catalysed by tyrosinase: PpBr36_00685, PpBr36_01090, PpBr36_02328, PpBr36_02685, PpBr36_02731, PpBr36_03009, PpBr36_04432, PpBr36_05465, PpBr36_05572, PpBr36_10017, PpBr36_10043, PpBr36_10084, PpBr36_10675, PpBr36_10726.
* 2,4-Dihydroxyhept-2-enedioate => Succinate semialdehyde. Succinate semialdehyde + Pyruvate <=> 2,4-Dihydroxyhept-2-enedioate (R01647, EC 4.1.2.52). Catalysed by 4-hydroxy-2-oxoheptanedioate aldolase: PpBr36_00777.
* Succinate semialdehyde => Succinate. Succinate semialdehyde + NAD+ + H2O <=> Succinate + NADH + H+ (R00713, EC 1.2.1.16). Catalysed by succinate-semialdehyde dehydrogenase / glutarate-semialdehyde dehydrogenase: PpBr36_00730.
* Succinate semialdehyde => Succinate. Succinate semialdehyde + NADP+ + H2O <=> Succinate + NADPH + H+ (R00714, EC 1.2.1.16, 1.2.1.79). Catalysed by succinate-semialdehyde dehydrogenase / glutarate-semialdehyde dehydrogenase: PpBr36_00730.
* Dopamine => 3,4-Dihydroxyphenylacetaldehyde. Dopamine + H2O + Oxygen <=> 3,4-Dihydroxyphenylacetaldehyde + Ammonia + Hydrogen peroxide (R04300, EC 1.4.3.21). Catalysed by primary-amine oxidase: PpBr36_00010, PpBr36_02627, PpBr36_02682, PpBr36_06474, PpBr36_09752, PpBr36_10087.
* Dopamine => 3-Methoxytyramine. S-Adenosyl-L-methionine + Dopamine <=> S-Adenosyl-L-homocysteine + 3-Methoxytyramine (R04301, EC 2.1.1.6). Catalysed by catechol O-methyltransferase: PpBr36_09132.
* 3,4-Dihydroxymandelate <=> 3-Methoxy-4-hydroxymandelate. S-Adenosyl-L-methionine + 3,4-Dihydroxymandelate <=> S-Adenosyl-L-homocysteine + 3-Methoxy-4-hydroxymandelate (R04887, EC 2.1.1.6). Catalysed by catechol O-methyltransferase: PpBr36_09132.
* L-Noradrenaline => L-Normetanephrine. S-Adenosyl-L-methionine + L-Noradrenaline <=> S-Adenosyl-L-homocysteine + L-Normetanephrine (R02534, EC 2.1.1.6). Catalysed by catechol O-methyltransferase: PpBr36_09132.
* L-Adrenaline => L-Metanephrine. S-Adenosyl-L-methionine + L-Adrenaline <=> S-Adenosyl-L-homocysteine + L-Metanephrine (R02920, EC 2.1.1.6). Catalysed by catechol O-methyltransferase: PpBr36_09132.
* 3,4-Dihydroxyphenylethyleneglycol <=> 3,4-Dihydroxymandelaldehyde. 3,4-Dihydroxyphenylethyleneglycol + NAD+ <=> 3,4-Dihydroxymandelaldehyde + NADH + H+ (R04880, EC 1.1.1.1). Catalysed by S-(hydroxymethyl)glutathione dehydrogenase / alcohol dehydrogenase: PpBr36_02838; alcohol dehydrogenase, propanol-preferring: PpBr36_04117, PpBr36_04344, PpBr36_09105.
* 3,4-Dihydroxyphenylethyleneglycol => 3-Methoxy-4-hydroxyphenylethyleneglycol. S-Adenosyl-L-methionine + 3,4-Dihydroxyphenylethyleneglycol <=> S-Adenosyl-L-homocysteine + 3-Methoxy-4-hydroxyphenylethyleneglycol (R04881, EC 2.1.1.6). Catalysed by catechol O-methyltransferase: PpBr36_09132.
